AGORA2 Sphingobium amiense NBRC 102518, a genome-scale metabolic model of Sphingobium amiense NBRC 102518: subsystems with one or two reactions

Ascorbate and aldarate metabolism
1. 5-dehydro-4-deoxyglucarate aldolase, EC 4.1.2.20
   5-Dehydro-4-deoxy-D-glucarate -> 2-Hydroxy-3-oxopropanoate + Pyruvate  (cytosol)
   Genes: SAM01S_RS00655
2. 2-dehydro-3-deoxyglucarate aldolase (EC 4.1.2.20)
   2-Hydroxy-3-oxopropanoate + Pyruvate <-> 2-Dehydro-3-deoxy-D-glucarate  (cytosol)
   Genes: SAM01S_RS00655

Carbon fixation pathways in prokaryotes
1. 3-Hydroxypropionyl-CoA hydro-lyase
   3-hydroxypropanoyl-CoA(4-) <-> H2O + acryloyl-CoA(4-)  (cytosol)
   Genes: SAM01S_RS13710 or SAM01S_RS11320 or SAM01S_RS07820 or SAM01S_RS18445 or SAM01S_RS09035 or SAM01S_RS16595 or SAM01S_RS00010 or SAM01S_RS09115 or SAM01S_RS03850

Aminobenzoate degradation
1. 4-Nitrophenyl phosphate phosphohydrolase, EC 3.1.3.1, 3.1.3.2, 3.1.3.41
   4-nitrophenyl phosphate(2-) + H2O -> H+ + phosphate + 4-Hydroxynitrobenzene, p-Nitrophenol  (cytosol)
   Genes: SAM01S_RS18550 or SAM01S_RS06865

Nucleotide salvage pathway
1. Adenine Phosphoribosyltransferase, EC 2.4.2.7, 2.4.2.8
   Adenine + 5-Phospho-alpha-D-ribose 1-diphosphate -> AMP + Diphosphate  (cytosol)
   Genes: SAM01S_RS15555
2. Guanine Phosphoribosyltransferase, EC 2.4.2.22, 2.4.2.7, 2.4.2.8
   Guanine + 5-Phospho-alpha-D-ribose 1-diphosphate -> GMP + Diphosphate  (cytosol)
   Genes: SAM01S_RS01740

Nucleotide sugar metabolism
1. Glucose-1-Phosphate Thymidylyltransferase, EC 2.7.7.24
   dTTP + D-Glucose 1-phosphate + H+ -> dTDP-glucose(2-) + Diphosphate  (cytosol)
   Genes: SAM01S_RS16735
2. DTDPglucose 4, 6-Dehydratase, EC 4.2.1.46
   dTDP-glucose(2-) -> dTDP-4-dehydro-6-deoxy-alpha-D-glucose(2-) + H2O  (cytosol)
   Genes: SAM01S_RS16725

tRNA Charging
1. Glutamyl-tRNA synthetase, EC 6.1.1.17
   ATP + L-glutamate + tRNA (Glu) -> AMP + L-Glutamyl-tRNA(Glu) + Diphosphate  (cytosol)
   Genes: SAM01S_RS02410

Tetrahydrobiopterin metabolism
1. GTP Cyclohydrolase I, EC 3.5.4.16
   GTP + H2O -> 7,8-dihydroneopterin 3-triphosphate(4-) + Formate + H+  (cytosol)
   Genes: SAM01S_RS05720
2. Tetrahydrobiopterin-4A-Carbinolamine Dehydratase
   4a-hydroxytetrahydrobiopterin -> 6,7-dihydrobiopterin + H2O  (cytosol)
   Genes: SAM01S_RS14875

Miscellaneous
1. Carboxylic Acid Dissociation, EC 4.2.1.1
   CO2 + H2O <-> H+ + Bicarbonate  (cytosol)
   Genes: SAM01S_RS06835 or SAM01S_RS03620 or SAM01S_RS02335

Drug metabolism
1. H+/K+ Gastric/Non-Gastric P-ATPase And ABC ATPase, periplasmatic, EC 3.6.3.10, 3.6.3.12
   ATP [cytosol] + H2O [cytosol] + potassium [periplasm] -> ADP [cytosol] + H+ [periplasm] + potassium [cytosol] + phosphate [cytosol]
2. NAD(P) transhydrogenase, periplasmatic, EC 1.6.1.1
   2 H+ [periplasm] + NADH [cytosol] + NADP+ [cytosol] -> 2 H+ [cytosol] + NAD+ [cytosol] + NADPH [cytosol]

Biosynthesis of siderophore group nonribosomal peptides
1. isochorismatase, EC 3.3.2.1
   H2O + Isochorismate -> 2,3-Dihydro-2,3-dihydroxybenzoate + Pyruvate  (cytosol)
   Genes: SAM01S_RS09135 or SAM01S_RS03595 or SAM01S_RS03775

Squalene and cholesterol synthesis
1. Isopentenyl-Diphosphate D-Isomerase, EC 5.3.3.2
   Isopentenyl diphosphate <-> Dimethylallyl diphosphate  (cytosol)
   Genes: SAM01S_RS09580

Oxidative phosphorylation
1. Inorganic Diphosphatase, EC 3.6.1.1
   H2O + Diphosphate -> H+ + 2 phosphate  (cytosol)
   Genes: SAM01S_RS10835

Others
1. NADPH protein-disulfide oxidoreductase
   NADP+ + Protein dithiol <-> H+ + NADPH + Protein disulfide  (cytosol)
   Genes: SAM01S_RS06870
2. Peptide-methionine thioredoxin-disulfide S-oxidoreductase
   H2O + Peptide-L-methionine + Oxidized thioredoxin <-> Peptide-L-methionine (R)-S-oxide + Reduced thioredoxin  (cytosol)
   Genes: SAM01S_RS08260 or SAM01S_RS10905